Ubiquinone biosynthesis in Cohaesibacter marisflavi

Class: Cofactor biosynthesis. Proteins placed by automatic annotation (unreviewed entries).

Member: 4-hydroxybenzoate polyprenyltransferase (EC 2.5.1.39). Genes: ubiA (SAMN04488056_10393, A0A1I5EA87)
  all-trans-octaprenyl diphosphate + 4-hydroxybenzoate = 4-hydroxy-3-(all-trans-octaprenyl)benzoate + diphosphate [RHEA:27782]
Member: 2-methoxy-6-polyprenyl-1,4-benzoquinol methylase (EC 2.1.1.201); demethylmenaquinone methyltransferase (EC 2.1.1.163). Genes: ubiE (SAMN04488056_105134, A0A1I5GRJ1)
  a 2-methoxy-6-(all-trans-polyprenyl)benzene-1,4-diol + S-adenosyl-L-methionine = a 5-methoxy-2-methyl-3-(all-trans-polyprenyl)benzene-1,4-diol + S-adenosyl-L-homocysteine + H(+) [RHEA:28286]
  a 2-demethylmenaquinol + S-adenosyl-L-methionine = a menaquinol + S-adenosyl-L-homocysteine + H(+) [RHEA:42640]
Member: 3-demethylubiquinol 3-O-methyltransferase (EC 2.1.1.64); 2-polyprenyl-6-hydroxyphenol methylase (EC 2.1.1.222). Genes: ubiG (SAMN04488056_12520, A0A1I5N3Q5)
  a 3-demethylubiquinol + S-adenosyl-L-methionine = a ubiquinol + S-adenosyl-L-homocysteine + H(+) [RHEA:44380]
  a 3-(all-trans-polyprenyl)benzene-1,2-diol + S-adenosyl-L-methionine = a 2-methoxy-6-(all-trans-polyprenyl)phenol + S-adenosyl-L-homocysteine + H(+) [RHEA:31411]
Other members. Genes: ubiU (SAMN04488056_104297, A0A1I5G0K6), ubiV (SAMN04488056_104298, A0A1I5G0Q4), SAMN04488056_105135 (A0A1I5GRF1), SAMN04488056_10892 (A0A1I5I737), SAMN04488056_11138 (A0A1I5J9S6), ubiV (SAMN04488056_12037, A0A1I5MB70)
